Tyrosine metabolism in Glaciecola sp. (strain 4H-3-7+YE-5)
Subsystem of Path2Models BMID000000140999, a genome-scale metabolic model of Glaciecola sp. (strain 4H-3-7+YE-5). It holds 19 reactions and 28 genes.
The model assigns no subsystems; reactions are grouped by the KEGG pathway of their KEGG reaction, so a group may be only a fragment of its pathway. Arrows are two-way because the pipeline did not curate directions.

- 2 H(+) + succinate(2-) + NADPH ⇌ 4-oxobutanoate + H2O + NADP(+) in the intracellular. Succinate-semialdehyde:NADP+ oxidoreductase (EC 1.2.1.16, 1.2.1.79), encoded by Glaag_2022.
- 2 H(+) + NADH(2-) + succinate(2-) ⇌ 4-oxobutanoate + H2O + NAD(+) in the intracellular. Succinate-semialdehyde:NAD+ oxidoreductase (EC 1.2.1.16, 1.2.1.24), encoded by Glaag_2022.
- 3,4-dihydroxyphenylethyleneglycol + NAD(+) ⇌ H(+) + NADH(2-) + 3,4-dihydroxymandelaldehyde in the intracellular. 3,4-dihydroxyphenylethyleneglycol:NAD+ oxidoreductase (EC 1.1.1.1), encoded by Glaag_1813 or Glaag_2455 or Glaag_2958.
- H(+) + H2O + dioxygen + noradrenaline ⇌ H(+) + NH4(+) + 3,4-dihydroxymandelaldehyde + hydrogen peroxide in the intracellular. 4-[(1R)-2-Amino-1-hydroxyethyl]-1,2-benzenediol:oxygen oxidoreductase(deaminating)(flavin-containing) (EC 1.4.3.4), encoded by Glaag_1584 or Glaag_2298 or Glaag_2609.
- H2O + R-adrenaline + dioxygen ⇌ 3,4-dihydroxymandelaldehyde + hydrogen peroxide + methylammonium in the intracellular. 4-[(1R)-1-Hydroxy-2-(methylamino)ethyl]-1,2-benzenediol:oxygen oxidoreductase(deaminating)(flavin-containing) (EC 1.4.3.4), encoded by Glaag_1584 or Glaag_2298 or Glaag_2609.
- H(+) + H2O + dioxygen + Metanephrine ⇌ H(+) + 3-methoxy-4-hydroxyphenylglycolaldehyde + hydrogen peroxide + methylammonium in the intracellular. L-Metanephrine:oxygen oxidoreductase (deaminating) (flavin-containing) (EC 1.4.3.4), encoded by Glaag_1584 or Glaag_2298 or Glaag_2609.
- H2O + dioxygen + L-Normetanephrine ⇌ NH4(+) + 3-methoxy-4-hydroxyphenylglycolaldehyde + hydrogen peroxide in the intracellular. L-Normetanephrine:oxygen oxidoreductase (deaminating) (copper-containing) (EC 1.4.3.4), encoded by Glaag_1584 or Glaag_2298 or Glaag_2609.
- H2O + dopamine + dioxygen ⇌ 3,4-dihydroxyphenylacetaldehyde + NH4(+) + hydrogen peroxide in the intracellular. 4-(2-Aminoethyl)-1,2-benzenediol:oxygen oxidoreductase(deaminating)(flavin-containing) (EC 1.4.3.21, 1.4.3.4, 1.4.3.6, 1.4.9.2), encoded by Glaag_1584 or Glaag_2298 or Glaag_2609.
- H2O + 3-methoxytyramine + dioxygen ⇌ NH4(+) + hydrogen peroxide + (4-hydroxy-3-methoxyphenyl)acetaldehyde in the intracellular. 3-Methoxytyramine:oxygen oxidoreductase (deaminating) (copper-containing) (EC 1.4.3.4), encoded by Glaag_1584 or Glaag_2298 or Glaag_2609.
- H2O + dioxygen + tyramine ⇌ NH4(+) + hydrogen peroxide + (4-hydroxyphenyl)acetaldehyde in the intracellular. Tyramine:oxygen oxidoreductase(deaminating)(flavin-containing) (EC 1.4.3.21, 1.4.3.22, 1.4.3.4, 1.4.3.6, 1.4.9.2), encoded by Glaag_1584 or Glaag_2298 or Glaag_2609.
- H(+) + H2O + dioxygen + L-tyrosine zwitterion ⇌ H(+) + NH4(+) + 3-(4-hydroxyphenyl)pyruvate + hydrogen peroxide in the intracellular. L-Tyrosine:oxygen oxidoreductase (deaminating) (EC 1.4.3.2), encoded by Glaag_0274 or Glaag_1441.
- CO(2) + homogentisate ⇌ 3-(4-hydroxyphenyl)pyruvate + dioxygen in the intracellular. 4-Hydroxyphenylpyruvate:oxygen oxidoreductase (hydroxylating,decarboxylating) (EC 1.13.11.27), encoded by Glaag_1331 or MetaCyc_GH3Q_1367_MONOMER.
- 2-oxoglutarate + L-tyrosine zwitterion ⇌ 3-(4-hydroxyphenyl)pyruvate + L-glutamate in the intracellular. L-tyrosine:2-oxoglutarate aminotransferase (EC 2.6.1.1, 2.6.1.5, 2.6.1.57, 2.6.1.9), encoded by Glaag_0274 or Glaag_1441 or MetaCyc_GH3Q_280_MONOMER.
- pyruvate + L-tyrosine zwitterion ⇌ 3-(4-hydroxyphenyl)pyruvate + L-alanine zwitterion in the intracellular. L-tyrosine:pyruvate aminotransferase (EC 2.6.1.58), encoded by Glaag_0274 or Glaag_1441.
- H(+) + 4-maleylacetoacetate ⇌ homogentisate + dioxygen in the intracellular. Homogentisate:oxygen 1,2-oxidoreductase (decyclizing) (EC 1.13.11.5), encoded by Glaag_2943 or Glaag_3477 or MetaCyc_GH3Q_3007_MONOMER or MetaCyc_GH3Q_3554_MONOMER.
- 3-maleylpyruvate ⇌ 3-fumarylpyruvate in the intracellular. 3-Maleylpyruvate cis-trans-isomerase (EC 5.2.1.2, 5.2.1.4), encoded by Glaag_3475.
- 4-maleylacetoacetate ⇌ 4-fumarylacetoacetate(2-) in the intracellular. 4-Maleylacetoacetate cis-trans-isomerase (EC 5.2.1.2), encoded by Glaag_2945 or MetaCyc_GH3Q_3009_MONOMER or MetaCyc_GH3Q_3552_MONOMER.
- H2O + 4-fumarylacetoacetate(2-) ⇌ H(+) + acetoacetate + fumarate(2-) in the intracellular. 4-fumarylacetoacetate fumarylhydrolase (EC 3.7.1.2), encoded by Glaag_2944 or Glaag_3476 or MetaCyc_GH3Q_398_MONOMER or MetaCyc_GH3Q_407_MONOMER or MetaCyc_GH3Q_2917_MONOMER or MetaCyc_GH3Q_3008_MONOMER or MetaCyc_GH3Q_3553_MONOMER.
- (3E)-5-oxopent-3-ene-1,2,5-tricarboxylate ⇌ 5-Carboxy-2-oxohept-3-enedioate in the intracellular. 5-Carboxymethyl-2-hydroxymuconate delta2,delta4-2-oxo,delta3-isomerase (EC 5.3.3.10), encoded by Glaag_1653.

Genes: Glaag_1331, MetaCyc_GH3Q_1367_MONOMER, Glaag_2022, Glaag_1584, Glaag_2298, Glaag_2609, Glaag_1813, Glaag_2455, Glaag_2958, Glaag_3475, Glaag_2945, MetaCyc_GH3Q_3009_MONOMER, MetaCyc_GH3Q_3552_MONOMER, Glaag_2943, Glaag_3477, MetaCyc_GH3Q_3007_MONOMER, MetaCyc_GH3Q_3554_MONOMER, Glaag_0274, Glaag_1441, MetaCyc_GH3Q_280_MONOMER, Glaag_1653, Glaag_2944, Glaag_3476, MetaCyc_GH3Q_398_MONOMER, MetaCyc_GH3Q_407_MONOMER, MetaCyc_GH3Q_2917_MONOMER, MetaCyc_GH3Q_3008_MONOMER, MetaCyc_GH3Q_3553_MONOMER